N(7)-methylguanine-tRNA biosynthesis in Brevirhabdus pacifica

Class: tRNA modification. Proteins placed by automatic annotation (unreviewed entries).

Member: tRNA (guanine(46)-N(7))-methyltransferase (EC 2.1.1.33). Genes: trmB (BV394_12545, A0A1U7DKC7)
  guanosine(46) in tRNA + S-adenosyl-L-methionine = N(7)-methylguanosine(46) in tRNA + S-adenosyl-L-homocysteine [RHEA:42708]
